Organism: Stenotrophomonas tumulicola. Proteins placed by automatic annotation (unreviewed entries).

Member: long-chain-acyl-CoA dehydrogenase (EC 1.3.8.8); medium-chain acyl-CoA dehydrogenase (EC 1.3.8.7). Genes: H4O11_15915 (A0A7W3IIN4)
  a long-chain 2,3-saturated fatty acyl-CoA + oxidized [electron-transfer flavoprotein] + H(+) = a long-chain (2E)-enoyl-CoA + reduced [electron-transfer flavoprotein] [RHEA:17721]
  a medium-chain 2,3-saturated fatty acyl-CoA + oxidized [electron-transfer flavoprotein] + H(+) = a medium-chain (2E)-enoyl-CoA + reduced [electron-transfer flavoprotein] [RHEA:14477]
Member: 3-hydroxyacyl-CoA dehydrogenase (EC 1.1.1.35). Genes: H4O11_00575 (A0A7W3FIR5), H4O11_12700 (A0A7W3FN60)
  a (3S)-3-hydroxyacyl-CoA + NAD(+) = a 3-oxoacyl-CoA + NADH + H(+) [RHEA:22432]

Pathway: fatty acid beta-oxidation (lipid metabolism) in Stenotrophomonas tumulicola.
